# Protein biosynthesis > ribosome biogenesis > large ribosomal subunit (LSU) > LSU proteome > component RPL34

Organism: Magnolia biondii
Source: MapMan bin assignment (PLAZA 5.0)

Genes assigned to this bin (2):
- MBI02_g41657_MAGBIO
- MBI05_g08290_MAGBIO

Identifier: 17.1.2.1.34
Parent bin: Protein biosynthesis > ribosome biogenesis > large ribosomal subunit (LSU) > LSU proteome
